L-arginine biosynthesis I (via L-ornithine)

Organism: Solanum melongena
Source: EggplantCyc enzyme list, placed on PMN pathways by enzyme name (computationally predicted pathway/genome database)

Identifier: ARGSYN-PWY
Pathway class: L-arginine Biosynthesis
Sub-pathways: L-ornithine biosynthesis I
Linked pathways: L-glutamate -> L-glutamate Biosynthesis; L-aspartate -> L-aspartate biosynthesis
Evidence in the reference record: computational

Summary (from the reference record of this pathway):
In bacteria, fungi and plants, arginine is synthesized from ornithine. Ornithine can be formed either from the liner pathway (depicted here), or from the cyclic pathway (arginine biosynthesis II (acetyl cycle)). In the linear pathway, acetylornithine deacetylase (NAOD) is required for releasing ornithine from acetylornithine. NAOD activity has not been reported in plants. In the cyclic pathway, acetylornithine:N-acetylglutamate actyltransferase is required for releasing ornithine from acetylornithine. Arabidopsis homologs have been identified for catalyzing each of the steps in arginine biosynthesis. Yet, none has been demonstrated with enzyme activity experimentally.

Reactions in order:
1. 2 ATP + L-glutamine + hydrogen carbonate + H2O => L-glutamate + carbamoyl phosphate + 2 ADP + phosphate + 2 H+ (EC 6.3.5.5; CARBPSYN-RXN)
   enzyme: carbamoyl phosphate synthetase, encoded by SME2.5_00411.1_G00012.1, SME2.5_00019.1_G00025.1, SME2.5_00036.1_G00006.1
[L-ornithine biosynthesis I]
2. acetyl-CoA + L-glutamate => N-acetyl-L-glutamate + coenzyme A + H+ (EC 2.3.1.1; N-ACETYLTRANSFER-RXN)
   enzyme: N-acetylglutamate synthase, encoded by SME2.5_00127.1_G00004.1, SME2.5_04368.1_G00007.1, SME2.5_05328.1_G00004.1
3. N-acetyl-L-glutamate + ATP => N-acetylglutamyl-phosphate + ADP (EC 2.7.2.8; ACETYLGLUTKIN-RXN)
   enzyme: acetylglutamate kinase, encoded by SME2.5_02229.1_G00004.1, SME2.5_02229.1_G00005.1, SME2.5_25368.1_G00001.1, SME2.5_04024.1_G00005.1
4. H+ + N-acetylglutamyl-phosphate + NADPH => N-acetyl-L-glutamate 5-semialdehyde + NADP+ + phosphate (EC 1.2.1.38; N-ACETYLGLUTPREDUCT-RXN)
   no enzyme is linked to this step in the database
5. L-glutamate + N-acetyl-L-glutamate 5-semialdehyde <=> N-acetyl-L-ornithine + 2-oxoglutarate (EC 2.6.1.11; ACETYLORNTRANSAM-RXN)
   enzyme: N-acetylornithine aminotransferase, encoded by SME2.5_04927.1_G00002.1
6. N-acetyl-L-ornithine + H2O => L-ornithine + acetate (EC 3.5.1.16; ACETYLORNDEACET-RXN)
   enzyme: acetylornithine deacetylase, encoded by SME2.5_01795.1_G00007.1, SME2.5_00696.1_G00003.1, SME2.5_11121.1_G00002.1
7. L-ornithine + carbamoyl phosphate <=> H+ + L-citrulline + phosphate (EC 2.1.3.3; ORNCARBAMTRANSFER-RXN)
   enzyme: ornithine carbamoyltransferase, encoded by SME2.5_04185.1_G00005.1, SME2.5_01376.1_G00003.1
   follows step 1
8. L-aspartate + L-citrulline + ATP => H+ + L-arginino-succinate + diphosphate + AMP (EC 6.3.4.5; ARGSUCCINSYN-RXN)
   enzyme: argininosuccinate synthase, encoded by SME2.5_00414.1_G00004.1
9. L-arginino-succinate => L-arginine + fumarate (EC 4.3.2.1; ARGSUCCINLYA-RXN)
   enzyme: argininosuccinate lyase, encoded by SME2.5_01158.1_G00007.1

Genes (18): SME2.5_00411.1_G00012.1, SME2.5_00019.1_G00025.1, SME2.5_00036.1_G00006.1, SME2.5_00127.1_G00004.1, SME2.5_04368.1_G00007.1, SME2.5_05328.1_G00004.1, SME2.5_02229.1_G00004.1, SME2.5_02229.1_G00005.1, SME2.5_25368.1_G00001.1, SME2.5_04024.1_G00005.1, SME2.5_04927.1_G00002.1, SME2.5_01795.1_G00007.1, SME2.5_00696.1_G00003.1, SME2.5_11121.1_G00002.1, SME2.5_04185.1_G00005.1, SME2.5_01376.1_G00003.1, SME2.5_00414.1_G00004.1, SME2.5_01158.1_G00007.1
